Cytoskeleton organisation > actin and tubulin folding
Ceratophyllum demersum, MapMan bin assignment (PLAZA 5.0)

Identifier: 20.3
Parent bin: Cytoskeleton organisation
Child terms with annotated genes: Cytoskeleton organisation > actin and tubulin folding > CCT chaperonin folding complex (13); Cytoskeleton organisation > actin and tubulin folding > Prefoldin co-chaperone complex (13); Cytoskeleton organisation > actin and tubulin folding > post-CCT Tubulin folding pathway (6)

Cytoskeleton organisation > actin and tubulin folding > CCT chaperonin folding complex (13):
CDE02G0970, CDE05G0458, CDE02G3738, CDE12G0415, CDE05G1773, CDE05G1661, CDE06G0515, CDE04G3339, CDE07G1658, CDE05G0517, CDE09G0295, CDE09G0059, CDE01G0608

Cytoskeleton organisation > actin and tubulin folding > Prefoldin co-chaperone complex (13):
- CDE01G0033
- CDE02G0055
- CDE02G2003
- CDE02G2963
- CDE02G3570
- CDE04G0710
- CDE06G0918
- CDE06G1428
- CDE06G2591
- CDE07G0518
- CDE09G0159
- CDE09G0791
- CDE12G0495

Cytoskeleton organisation > actin and tubulin folding > post-CCT Tubulin folding pathway (6):
- CDE02G3136
- CDE04G0616
- CDE06G1795
- CDE07G1378
- CDE08G1123
- CDE12G0470
